A KEGG organism pathway
Organism: Trichothermofontia sichuanensis (Prokaryotes > Bacteria > Cyanobacteriota > Trichothermofontia)
Derived from the reference map by orthology, which does not show that the pathway is active here.

Reaction sequence 1:
1. UDP-glucose => UDP-glucuronate. UDP-glucose + H2O + 2 NAD+ <=> UDP-glucuronate + 2 NADH + 2 H+ (R00286, EC 1.1.1.22). Catalysed by UDPglucose 6-dehydrogenase: OOK60_10020.
2. UDP-glucuronate <=> UDP-D-galacturonate (R01385, EC 5.1.3.6). Catalysed by UDP-glucuronate 4-epimerase: OOK60_13765.

Further reactions:
- D-Glucuronolactone <=> D-Glucarate. D-Glucuronolactone + NAD+ + 2 H2O <=> D-Glucarate + NADH + H+ (R02957, EC 1.2.1.3). Catalysed by aldehyde dehydrogenase (NAD+): OOK60_11055.
- 2,5-Dioxopentanoate <=> 2-Oxoglutarate. 2,5-Dioxopentanoate + NADP+ + H2O <=> 2-Oxoglutarate + NADPH + H+ (R00264, EC 1.2.1.3). Catalysed by aldehyde dehydrogenase (NAD+): OOK60_11055.

Name of this pathway: Ascorbate and aldarate metabolism - Trichothermofontia sichuanensis
KEGG pathway tsz00053
Class: Metabolism > Carbohydrate metabolism

Modules complete in this genome:
- UDP-GlcA/GalA biosynthesis, UDP-Glc => UDP-GlcA => UDP-GalA (M00999)
